3,4-dihydroxybenzoate biosynthesis in Lysinibacter cavernae

Class: Aromatic compound metabolism. Proteins placed by automatic annotation (unreviewed entries).

Sub-pathway: 3,4-dihydroxybenzoate from 3-dehydroquinate
Step 2 of 2: 3-dehydroshikimate dehydratase (EC 4.2.1.118). Genes: FHX76_001159 (A0A7X5R0D6)
  3-dehydroshikimate = 3,4-dihydroxybenzoate + H2O [RHEA:24848]
